Nucleotide metabolism > pyrimidines > catabolism > cytidine deaminase
Lotus japonicus, MapMan bin assignment (PLAZA 5.0)

Identifier: 6.2.4.2
Parent bin: Nucleotide metabolism > pyrimidines > catabolism

Genes assigned to this bin (2):
- Lj4g0006501
- Lj2g0012329
